Alanine aminotransferase 1 (AT04676p, Dmel\CG1640, UniProt Q9VYD9)

Organism: Drosophila melanogaster
Copies in the complex: 2

Reactions catalysed
L-Alanine + Oxoglutaric acid <=> L-Glutamic acid + Pyruvic acid